# Virion - Lassa virus and SFTS virus - Pimephales promelas (fathead minnow)
KEGG pathway pprm03273
Organism: Pimephales promelas (fathead minnow) (Eukaryotes > Animals > Fishes > Cypriniformes)
Projected from a reference pathway through KEGG orthologs, so not all of it need apply to this organism.
Class: Genetic Information Processing > Information processing in viruses

Genes:
  dag1 (120477158): dystroglycan 1 [K06265]
  tfr1a (120479508): transferrin receptor 1a [K06503]
  tfr1b (120488440): transferrin receptor 1b [K06503]
  lamp1a (120459075): lysosome-associated membrane glycoprotein 1a [K06528]
  lamp1b (120482614): lysosome-associated membrane glycoprotein 1b [K06528]
  nrp2a (120460513): neuropilin-2a isoform X1 [K06819]
  nrp2b (120486978): neuropilin-2b [K06819]
  myh11a (120473789): myosin-11a isoform X1 [K10352]
  myh9a (120473810): myosin-9a [K10352]
  myh9b (120490139): myosin-9 isoform X1 [K10352]
  myh10 (120491305): myosin-10 [K10352]
  pcdh11 (120461165): protocadherin-11 X-linked isoform X1 [K16498]
  pcdh1b (120474308): protocadherin-1 isoform X1 [K16498]
  pcdh7b (120477617): LOW QUALITY PROTEIN: protocadherin-7b [K16498]
  pcdh20 (120480788): protocadherin-20 [K16498]
  pcdh7a (120481192): protocadherin-7 [K16498]
  pcdh1a (120482544): protocadherin-1 [K16498]
  pcdh9 (120491320): protocadherin-9 isoform X1 [K16498]
  pcdh20l (120494855): protocadherin-20 [K16498]
